# Bacillus halotolerans SW207

Carbohydrate-active enzymes of this genome, by CAZy family (locus or protein name [GenBank protein]).
Taxonomy ID: 260554
Lineage: cellular organisms; Bacteria; Bacillati; Bacillota; Bacilli; Caryophanales; Bacillaceae; Bacillus; Bacillus subtilis group; Bacillus mojavensis subgroup
Glycoside Hydrolases (GH) in 52 proteins; GlycosylTransferases (GT) in 47 proteins; Polysaccharide Lyases (PL) in 7 proteins; Carbohydrate Esterases (CE) in 12 proteins; Auxiliary Activitys (AA) in 1 proteins; Carbohydrate-Binding Modules (CBM) in 22 proteins

GH1 (5): PZB78_17565 (BglH) [XKK83554.1]; PZB78_17420 [XKK83532.1]; PZB78_18025 (BglA) [XKK83637.1]; PZB78_20615 [XKK84058.1]; PZB78_00655 [XKK84268.1]
GH3 (1): PZB78_19710 [XKK83901.1]
GH4 (4): PZB78_12665 (MelA) [XKK82678.1]; PZB78_01345 (LplD) [XKK84390.1]; PZB78_17165 (LicH) [XKK83487.1]; PZB78_01915 (GlvA) [XKK84496.1]
GH5+CBM3 (1): PZB78_07545 [XKK85514.1]
GH11 (1): PZB78_07265 [XKK85466.1]
GH13 (4): PZB78_13260 [XKK82767.1]; PZB78_20290 [XKK83999.1]; PZB78_01665 (TreC) [XKK84447.1]; PZB78_06980 (AmyS) [XKK85424.1]
GH13+CBM26 (1): PZB78_20410 [XKK84020.1]
GH16 (1): PZB78_07240 (BglS) [XKK85463.1]
GH18 (2): PZB78_14735 [XKK83038.1]; PZB78_05125 [XKK85070.1]
GH23 (3): PZB78_08110 [XKK85605.1]; PZB78_04030 [XKK84865.1]; PZB78_03775 [XKK84819.1]
GH26 (1): PZB78_00675 [XKK84272.1]
GH30 (1): PZB78_07560 [XKK85517.1]
GH32 (2): PZB78_14975 [XKK83082.1]; PZB78_16875 (SacA) [XKK83435.1]
GH32+CBM66 (1): PZB78_10970 [XKK82359.1]
GH42 (2): PZB78_14795 [XKK86217.1]; PZB78_01320 [XKK84385.1]
GH43 (2): PZB78_11920 (AbnA) [XKK82541.1]; PZB78_17605 [XKK83560.1]
GH43+CBM6 (1): PZB78_07565 (XynD) [XKK85518.1]
GH43+CBM91 (1): PZB78_07885 (XynB) [XKK85570.1]
GH46 (1): PZB78_04135 (CsN) [XKK84885.1]
GH51 (2): PZB78_11875 (AbfA) [XKK82532.1]; PZB78_11750 [XKK82507.1]
GH53 (1): PZB78_14790 [XKK83048.1]
GH68 (1): PZB78_14970 (SacB) [XKK83081.1]
GH73 (2): PZB78_15635 [XKK83203.1]; PZB78_13160 [XKK82748.1]
GH105 (2): PZB78_12580 [XKK86189.1]; PZB78_01275 (YesR) [XKK84376.1]
GH126 (1): PZB78_21080 [XKK84139.1]
GH171 (1): PZB78_19705 [XKK83900.1]
GHnc (3): PZB78_20765 [XKK84081.1]; PZB78_04530 [XKK84957.1]; PZB78_19955 [XKK83941.1]
GT1 (3): PZB78_08245 [XKK85631.1]; PZB78_04270 [XKK86111.1]; PZB78_00605 [XKK84261.1]
GT2 (19): PZB78_08445 [XKK85667.1]; PZB78_16845 [XKK83429.1]; PZB78_15480 [XKK83174.1]; PZB78_01570 [XKK84431.1]; PZB78_15545 [XKK83186.1]; PZB78_02120 [XKK84535.1]; PZB78_15590 [XKK86227.1]; PZB78_15580 [XKK83193.1]; PZB78_14890 (EpsE) [XKK83066.1]; PZB78_21095 [XKK84142.1]; PZB78_14875 [XKK83063.1]; PZB78_01575 [XKK84432.1]; PZB78_16810 (SpsA) [XKK83422.1]; PZB78_01430 [XKK84407.1]; PZB78_04650 [XKK84979.1]; PZB78_04795 [XKK85007.1]; PZB78_04920 [XKK85031.1]; PZB78_14865 [XKK83061.1]; PZB78_15515 [XKK83180.1]
GT4 (8): PZB78_14885 [XKK83065.1]; PZB78_10155 [XKK85976.1]; PZB78_08895 (BshA) [XKK85749.1]; PZB78_15550 [XKK83187.1]; PZB78_15475 [XKK86225.1]; PZB78_14895 [XKK83067.1]; PZB78_15555 (fragment) [XKK83188.1]; PZB78_15500 [XKK83178.1]
GT5 (1): PZB78_12955 (GlgA) [XKK82733.1]
GT8 (1): PZB78_17080 [XKK83471.1]
GT26 (1): PZB78_15605 [XKK83197.1]
GT28 (3): PZB78_05870 (MurG) [XKK85212.1]; PZB78_04900 [XKK85027.1]; PZB78_08595 [XKK85694.1]
GT35 (1): PZB78_12950 (GlgP) [XKK82732.1]
GT51 (3): PZB78_16595 [XKK83381.1]; PZB78_08825 [XKK85736.1]; PZB78_13375 [XKK82787.1]
GT119 (3): PZB78_05865 (SpovE) [XKK85211.1]; PZB78_16915 [XKK83443.1]; PZB78_05675 [XKK85176.1]
GT122 (1): PZB78_14880 (EpsG) [XKK83064.1]
GTnc (3): PZB78_16780 [XKK83416.1]; PZB78_01425 [XKK84406.1]; PZB78_01435 [XKK86081.1]
PL1 (2): PZB78_01540 [XKK84427.1]; PZB78_07815 [XKK85559.1]
PL3 (1): PZB78_15190 (PelC) [XKK83121.1]
PL9 (1): PZB78_16020 [XKK83273.1]
PL11 (2): PZB78_01305 [XKK84382.1]; PZB78_01300 [XKK84381.1]
PL26 (1): PZB78_01325 [XKK84386.1]
CE4 (5): PZB78_19585 (PdaB) [XKK83893.1]; PZB78_04210 [XKK84898.1]; PZB78_02770 [XKK84632.1]; PZB78_01745 (PdaA) [XKK84463.1]; PZB78_06615 [XKK85357.1]
CE7 (1): PZB78_20485 (CaH) [XKK84034.1]
CE9 (1): PZB78_15220 (NagA) [XKK83127.1]
CE12 (3): PZB78_17450 [XKK83538.1]; PZB78_01285 [XKK84378.1]; PZB78_01315 [XKK84384.1]
CE14 (1): PZB78_08900 (Bshb1) [XKK85750.1]
CEnc (1): PZB78_10800 [XKK86175.1]
AA10 (1): PZB78_07910 [XKK85575.1]
CBM48+GH13 (1): PZB78_12970 (GlgB) [XKK82736.1]
CBM50 (7): PZB78_11550 [XKK82468.1]; PZB78_04395 [XKK84932.1]; PZB78_11405 (SafA) [XKK82440.1]; PZB78_05270 [XKK86118.1]; PZB78_05115 [XKK85069.1]; PZB78_04535 [XKK84958.1]; PZB78_04600 [XKK84970.1]
CBM50+CBM50 (1): PZB78_08155 [XKK85614.1]
CBM50+CBM50+CBM50 (1): PZB78_02640 [XKK84607.1]
CBM50+CBM50+CBM50+CBM50 (1): PZB78_08240 [XKK85630.1]
CBM50+CBM50+CBM50+CBM50+CBM50 (1): PZB78_02615 [XKK84603.1]
CBM50+CBM50+GH18 (2): PZB78_18760 [XKK83758.1]; PZB78_00600 [XKK84260.1]
CBM63 (1): PZB78_07805 [XKK85558.1]
CBM68+CBM48+GH13 (1): PZB78_12490 (PulA) [XKK82648.1]